A KEGG organism pathway
Organism: Caulifigura coniformis (Prokaryotes > Bacteria > Planctomycetota > Caulifigura)
Derived from the reference map by orthology, which does not show that the pathway is active here.
Only part of this genome's gene assignments is listed here.

Interactions and regulation (reference wiring, genes placed by orthology):
  Key: -> activation, -| inhibition, => induced expression, =| repressed expression, --- binding, -+- dissociation, ..> indirect effect, -/- lost interaction, ... state change.
  Orthophosphate is linked to the complex of pstB3 + pstA + pstC + pstS1/pstS (relation type not given)
  Molybdate/Tungstate is linked to malK (relation type not given)
  Lipopolysaccharide is linked to the complex of tagH + tagG (relation type not given)
  Sodium cation is linked to the complex of ybhF_1/ybhF_4 + Pan44_04570 [natB]/Pan44_31160 [natB] (relation type not given)
  Fe3+ is linked to the complex of Pan44_21810 [afuB] + Pan44_21800 [afuA] (relation type not given)
  Molybdate is linked to the complex of cysW + Pan44_02140 [modA] (relation type not given)
  Lipoprotein is linked to lolD_4/lolD_7/Pan44_33280 [lolD] (relation type not given)
  L-Arginine/L-Lysine/L-Histidine is linked to yecS (relation type not given)
  Lipopolysaccharide is linked to the complex of lptB + Pan44_46580 [lptG] + Pan44_34940 [lptF] (relation type not given)
  L-Valine/L-Leucine/L-Isoleucine is linked to the complex of livF + cysA + livH_1 + livH_2 + livK (relation type not given)
  Phospholipid is linked to the complex of Pan44_14550 [mlaF] + mlaE + Pan44_14560 [mlaD] (relation type not given)
  Zinc cation/Manganese/Fe2+ is linked to the complex of znuC + mntB_1 + mntB_2 + troA (relation type not given)
  D-Xylose is linked to xylG (relation type not given)
  AI-2/D-Ribose/D-Xylose is linked to the complex of rbsC_1/rbsC_2 + alsB/rbsC_1/rbsB (relation type not given)

Genes:
  cysA (Pan44_33670): Sulfate/thiosulfate import ATP-binding protein CysA [K01995]
  livF (Pan44_33660): High-affinity branched-chain amino acid transport ATP-binding protein LivF [K01996]
  livH_2 (Pan44_33690): High-affinity branched-chain amino acid transport system permease protein LivH [K01997]
  livH_1 (Pan44_33680): High-affinity branched-chain amino acid transport system permease protein LivH [K01998]
  livK (Pan44_33700): Leucine-specific-binding protein precursor [K01999]
  Pan44_21810: hypothetical protein [K02011]
  Pan44_21800: putative binding protein component of ABC iron transporter precursor [K02012]
  cysW (Pan44_52390): Sulfate transport system permease protein CysW [K02018]
  Pan44_02140: Putative binding protein precursor [K02020]
  pstB3 (Pan44_33400): Phosphate import ATP-binding protein PstB 3 [K02036; EC 7.3.2.1]
  pstC (Pan44_33380): Phosphate transport system permease protein PstC [K02037]
  pstA (Pan44_33390): Phosphate transport system permease protein PstA [K02038]
  pstS1 (Pan44_09610): Phosphate-binding protein PstS 1 precursor [K02040]
  pstS (Pan44_33370): Phosphate-binding protein PstS precursor [K02040]
  Pan44_14550: putative ABC transporter ATP-binding protein [K02065]
  mlaE (Pan44_14540): ABC transport permease subunit MlaE [K02066]
  Pan44_14560: mce related protein [K02067]
  bacA (Pan44_22270): Vitamin B12 transport ATP-binding protein BacA [K02471]
  lptB (Pan44_53970): Lipopolysaccharide export system ATP-binding protein LptB [K06861; EC 7.5.2.5]
  Pan44_34940: putative permease YjgP/YjgQ family protein [K07091]
  tagG (Pan44_39000): Teichoic acid translocation permease protein TagG [K09690]
  tagH (Pan44_38990): Teichoic acids export ATP-binding protein TagH [K09691; EC 7.5.2.14]
  Pan44_04570: ABC-2 family transporter protein [K09696]
  Pan44_31160: ABC-2 family transporter protein [K09696]
  ybhF_1 (Pan44_04580): putative ABC transporter ATP-binding protein YbhF [K09697; EC 7.2.2.4]
  ybhF_4 (Pan44_31170): putative ABC transporter ATP-binding protein YbhF [K09697; EC 7.2.2.4]
  lolD_4 (Pan44_23820): Lipoprotein-releasing system ATP-binding protein LolD [K09810; EC 7.6.2.-]
  Pan44_33280: P-loop containing nucleoside triphosphate hydrolase [K09810; EC 7.6.2.-]
  lolD_7 (Pan44_38160): Lipoprotein-releasing system ATP-binding protein LolD [K09810; EC 7.6.2.-]
  alsB (Pan44_15680): D-allose-binding periplasmic protein precursor [K10439]
  rbsC_1 (Pan44_15690): Ribose transport system permease protein RbsC [K10439, K10440]
  rbsB (Pan44_22340): D-ribose-binding periplasmic protein precursor [K10439]
  rbsC_2 (Pan44_22330): Ribose transport system permease protein RbsC [K10440]
  xylG (Pan44_15700): Xylose import ATP-binding protein XylG [K10545; EC 7.5.2.10]
  troA (Pan44_45530): Periplasmic zinc-binding protein TroA precursor [K11707]
  mntB_2 (Pan44_45510): Manganese transport system membrane protein MntB [K11708]
  mntB_1 (Pan44_12590): Manganese transport system membrane protein MntB [K11709]
  znuC (Pan44_45520): High-affinity zinc uptake system ATP-binding protein ZnuC [K11710; EC 7.2.2.5]
  Pan44_46580: putative permease YjgP/YjgQ family protein [K11720]
  malK (Pan44_52380): Maltose/maltodextrin import ATP-binding protein MalK [K15497; EC 7.3.2.5, 7.3.2.6]
  ytrB (Pan44_27430): ABC transporter ATP-binding protein YtrB [K16921]
  yecS (Pan44_54340): Inner membrane amino-acid ABC transporter permease protein YecS [K17062]
  yheH (Pan44_03120): putative multidrug resistance ABC transporter ATP-binding/permease protein YheH [K18890]

Name of this pathway: ABC transporters - Caulifigura coniformis
KEGG pathway ccos02010
Class: Environmental Information Processing > Membrane transport

The ATP-binding cassette (ABC) transporters form one of the largest known protein families, and are widespread in bacteria, archaea, and eukaryotes. They couple ATP hydrolysis to active transport of a wide variety of substrates such as ions, sugars, lipids, sterols, peptides, proteins, and drugs. The structure of a prokaryotic ABC transporter usually consists of three components; typically two integral membrane proteins each having six transmembrane segments, two peripheral proteins that bind and hydrolyze ATP, and a periplasmic (or lipoprotein) substrate-binding protein. Many of the genes for the three components form operons as in fact observed in many bacterial and archaeal genomes. On the other hand, in a typical eukaryotic ABC transporter, the membrane spanning protein and the ATP-binding protein are fused, forming a multi-domain protein with the membrane-spanning domain (MSD) and the nucleotide-binding domain (NBD).
